L-arabinan degradation in Allosphingosinicella deserti

Class: Glycan metabolism. Proteins placed by automatic annotation (unreviewed entries).

Other members. Genes: C7I55_10200 (A0A2P7QRS9)
